Phytohormone action > jasmonic acid > biosynthesis > OPC-8:CoA oxidase (ACX1)
Arabidopsis thaliana, MapMan bin assignment (PLAZA 5.0)

Identifier: 11.7.1.8
Parent bin: Phytohormone action > jasmonic acid > biosynthesis

Genes assigned to this bin (2):
- ACX1 (acyl-CoA oxidase 1)
- ACX5 (acyl-CoA oxidase 5)
